Organism: Colobus angolensis palliatus. Proteins placed by automatic annotation (unreviewed entries).

Sub-pathway: myo-inositol from D-glucose 6-phosphate
Step 1 of 2: inositol-3-phosphate synthase (EC 5.5.1.4). Genes: ENSCANG00000039475.1 (A0A2K5JS11)
  D-glucose 6-phosphate = 1D-myo-inositol 3-phosphate [RHEA:10716]
Step 2 of 2: inositol-phosphate phosphatase (EC 3.1.3.25). Genes: ENSCANG00000036979.1 (A0A2K5JE22)
  a myo-inositol phosphate + H2O = myo-inositol + phosphate [RHEA:24056]
Step 2 of 2: inositol-phosphate phosphatase (EC 3.1.3.25); D-galactose 1-phosphate phosphatase (EC 3.1.3.94). Genes: ENSCANG00000042162.1 (A0A2K5K794)
  a myo-inositol phosphate + H2O = myo-inositol + phosphate [RHEA:24056]
  1D-myo-inositol 3-phosphate + H2O = myo-inositol + phosphate [RHEA:30739]
  1D-myo-inositol 2-phosphate + H2O = myo-inositol + phosphate [RHEA:44152]
  adenosine 2'-phosphate + H2O = adenosine + phosphate [RHEA:37343]
  1D-myo-inositol 1-phosphate + H2O = myo-inositol + phosphate [RHEA:27670]
  alpha-D-glucose 1-phosphate + H2O = D-glucose + phosphate [RHEA:19933]
  1D-myo-inositol 4-phosphate + H2O = myo-inositol + phosphate [RHEA:30735]
  glycerol 2-phosphate + H2O = glycerol + phosphate [RHEA:13105]
  1D-myo-inositol 6-phosphate + H2O = myo-inositol + phosphate [RHEA:44160]
  1D-myo-inositol 5-phosphate + H2O = myo-inositol + phosphate [RHEA:44156]
  alpha-D-galactose 1-phosphate + H2O = D-galactose + phosphate [RHEA:29315]
  beta-D-fructose 1-phosphate + H2O = D-fructose + phosphate [RHEA:35603]
  D-glucose 6-phosphate + H2O = D-glucose + phosphate [RHEA:16689]
  scyllo-inositol 1-phosphate + H2O = scyllo-inositol + phosphate [RHEA:82131]
Step 2 of 2: inositol-phosphate phosphatase (EC 3.1.3.25); D-galactose 1-phosphate phosphatase (EC 3.1.3.94). Genes: ENSCANG00000042162.1 (A0A2K5K7A0)
  a myo-inositol phosphate + H2O = myo-inositol + phosphate [RHEA:24056]
  1D-myo-inositol 6-phosphate + H2O = myo-inositol + phosphate [RHEA:44160]
  alpha-D-glucose 1-phosphate + H2O = D-glucose + phosphate [RHEA:19933]
  glycerol 2-phosphate + H2O = glycerol + phosphate [RHEA:13105]
  1D-myo-inositol 4-phosphate + H2O = myo-inositol + phosphate [RHEA:30735]
  1D-myo-inositol 1-phosphate + H2O = myo-inositol + phosphate [RHEA:27670]
  1D-myo-inositol 3-phosphate + H2O = myo-inositol + phosphate [RHEA:30739]
  1D-myo-inositol 5-phosphate + H2O = myo-inositol + phosphate [RHEA:44156]
  1D-myo-inositol 2-phosphate + H2O = myo-inositol + phosphate [RHEA:44152]
  adenosine 2'-phosphate + H2O = adenosine + phosphate [RHEA:37343]
  alpha-D-galactose 1-phosphate + H2O = D-galactose + phosphate [RHEA:29315]
  beta-D-fructose 1-phosphate + H2O = D-fructose + phosphate [RHEA:35603]
  scyllo-inositol 1-phosphate + H2O = scyllo-inositol + phosphate [RHEA:82131]
  D-glucose 6-phosphate + H2O = D-glucose + phosphate [RHEA:16689]

Pathway: myo-inositol biosynthesis (polyol metabolism) in Colobus angolensis palliatus.
